MC1R
Organism: Homo sapiens
Modification: phosphorylation
Evidence: text mining, prediction, high-throughput screens or automatic expansion of pathway diagrams; not curated as such by hand; the effect may be indirect
Protein name: Melanocyte-stimulating hormone receptor

Proteins and sites reported downstream:
1. ATR: Ser435 [REACH; PMID 27582758]
2. EGFR: Thr693 [REACH; PMID 30356069]
3. TP53: Ser15 [REACH; PMID 27303435]